Organism: Cardiobacterium valvarum. Proteins placed by automatic annotation (unreviewed entries).

Sub-pathway: GMP from XMP (L-Gln route)
Step 1 of 1: GMP synthase (glutamine-hydrolyzing) (EC 6.3.5.2). Genes: guaA_1 (NCTC13294_01041, A0A381E554)
  XMP + L-glutamine + ATP + H2O = GMP + L-glutamate + AMP + diphosphate + 2 H(+) [RHEA:11680]

Pathway: GMP biosynthesis (purine metabolism) in Cardiobacterium valvarum.
